Organism: Ananas comosus
Source: PlantRegMap (part 3 of 5)
Method: promoter scan with the factor's binding motif, no further support

Genes with the motif in their promoter, continued:
Aco010309, Aco010313, Aco010317, Aco010318, Aco010321, Aco010323, Aco010324, Aco010326, Aco010327, Aco010329, Aco010331, Aco010332, Aco010333, Aco010334, Aco010335, Aco010337, Aco010338, Aco010339, Aco010343, Aco010344, Aco010350, Aco010351, Aco010352, Aco010354, Aco010355,
Aco010356, Aco010357, Aco010362, Aco010370, Aco010374, Aco010378, Aco010380, Aco010385, Aco010387, Aco010388, Aco010389, Aco010392, Aco010393, Aco010396, Aco010397, Aco010400, Aco010402, Aco010409, Aco010412, Aco010413, Aco010414, Aco010415, Aco010419, Aco010421, Aco010431,
Aco010432, Aco010433, Aco010441, Aco010442, Aco010443, Aco010445, Aco010446, Aco010447, Aco010449, Aco010452, Aco010455, Aco010460, Aco010465, Aco010466, Aco010469, Aco010470, Aco010475, Aco010478, Aco010479, Aco010485, Aco010490, Aco010496, Aco010498, Aco010501, Aco010502,
Aco010504, Aco010511, Aco010515, Aco010516, Aco010517, Aco010519, Aco010520, Aco010523, Aco010526, Aco010527, Aco010529, Aco010530, Aco010531, Aco010532, Aco010534, Aco010535, Aco010536, Aco010538, Aco010539, Aco010541, Aco010544, Aco010545, Aco010546, Aco010548, Aco010551,
Aco010553, Aco010554, Aco010556, Aco010557, Aco010560, Aco010561, Aco010562, Aco010564, Aco010565, Aco010567, Aco010570, Aco010572, Aco010575, Aco010581, Aco010584, Aco010587, Aco010590, Aco010592, Aco010596, Aco010599, Aco010600, Aco010602, Aco010603, Aco010604, Aco010607,
Aco010609, Aco010610, Aco010611, Aco010612, Aco010613, Aco010614, Aco010616, Aco010617, Aco010620, Aco010621, Aco010629, Aco010630, Aco010631, Aco010635, Aco010638, Aco010639, Aco010640, Aco010641, Aco010645, Aco010647, Aco010648, Aco010656, Aco010658, Aco010659, Aco010662,
Aco010664, Aco010668, Aco010669, Aco010676, Aco010678, Aco010685, Aco010689, Aco010691, Aco010693, Aco010694, Aco010697, Aco010702, Aco010703, Aco010705, Aco010711, Aco010712, Aco010713, Aco010714, Aco010715, Aco010726, Aco010728, Aco010729, Aco010730, Aco010731, Aco010735,
Aco010739, Aco010743, Aco010746, Aco010749, Aco010750, Aco010752, Aco010753, Aco010754, Aco010758, Aco010760, Aco010762, Aco010766, Aco010777, Aco010778, Aco010786, Aco010789, Aco010793, Aco010795, Aco010797, Aco010803, Aco010809, Aco010813, Aco010818, Aco010819, Aco010820,
Aco010824, Aco010829, Aco010830, Aco010834, Aco010838, Aco010840, Aco010842, Aco010845, Aco010846, Aco010847, Aco010848, Aco010855, Aco010857, Aco010859, Aco010864, Aco010867, Aco010868, Aco010871, Aco010874, Aco010875, Aco010877, Aco010878, Aco010879, Aco010881, Aco010885,
Aco010887, Aco010890, Aco010895, Aco010905, Aco010906, Aco010907, Aco010910, Aco010913, Aco010926, Aco010929, Aco010934, Aco010937, Aco010938, Aco010940, Aco010943, Aco010945, Aco010947, Aco010952, Aco010954, Aco010955, Aco010956, Aco010957, Aco010960, Aco010962, Aco010963,
Aco010964, Aco010965, Aco010966, Aco010967, Aco010969, Aco010970, Aco010971, Aco010974, Aco010984, Aco010985, Aco010989, Aco010993, Aco010997, Aco010998, Aco010999, Aco011004, Aco011005, Aco011008, Aco011010, Aco011011, Aco011012, Aco011013, Aco011014, Aco011015, Aco011018,
Aco011019, Aco011020, Aco011021, Aco011022, Aco011023, Aco011026, Aco011027, Aco011029, Aco011031, Aco011032, Aco011034, Aco011036, Aco011038, Aco011043, Aco011048, Aco011049, Aco011050, Aco011052, Aco011053, Aco011055, Aco011058, Aco011061, Aco011063, Aco011065, Aco011067,
Aco011069, Aco011071, Aco011074, Aco011076, Aco011077, Aco011080, Aco011082, Aco011083, Aco011085, Aco011086, Aco011088, Aco011089, Aco011090, Aco011093, Aco011094, Aco011097, Aco011099, Aco011103, Aco011107, Aco011108, Aco011111, Aco011112, Aco011113, Aco011115, Aco011116,
Aco011118, Aco011122, Aco011123, Aco011129, Aco011130, Aco011132, Aco011133, Aco011134, Aco011135, Aco011137, Aco011139, Aco011143, Aco011154, Aco011155, Aco011160, Aco011167, Aco011168, Aco011170, Aco011171, Aco011172, Aco011173, Aco011176, Aco011179, Aco011182, Aco011183,
Aco011187, Aco011189, Aco011190, Aco011193, Aco011195, Aco011196, Aco011197, Aco011198, Aco011201, Aco011203, Aco011207, Aco011208, Aco011209, Aco011210, Aco011212, Aco011213, Aco011214, Aco011216, Aco011217, Aco011219, Aco011224, Aco011230, Aco011233, Aco011234, Aco011235,
Aco011236, Aco011238, Aco011239, Aco011241, Aco011242, Aco011245, Aco011246, Aco011247, Aco011251, Aco011252, Aco011255, Aco011256, Aco011258, Aco011259, Aco011262, Aco011271, Aco011272, Aco011275, Aco011281, Aco011282, Aco011285, Aco011287, Aco011288, Aco011290, Aco011291,
Aco011293, Aco011294, Aco011295, Aco011297, Aco011301, Aco011304, Aco011307, Aco011309, Aco011311, Aco011312, Aco011314, Aco011316, Aco011317, Aco011319, Aco011320, Aco011322, Aco011325, Aco011326, Aco011327, Aco011334, Aco011338, Aco011339, Aco011340, Aco011342, Aco011344,
Aco011345, Aco011346, Aco011347, Aco011348, Aco011349, Aco011350, Aco011351, Aco011352, Aco011354, Aco011358, Aco011361, Aco011362, Aco011364, Aco011370, Aco011374, Aco011376, Aco011378, Aco011385, Aco011387, Aco011388, Aco011395, Aco011396, Aco011397, Aco011398, Aco011401,
Aco011402, Aco011404, Aco011406, Aco011408, Aco011411, Aco011412, Aco011413, Aco011414, Aco011415, Aco011416, Aco011417, Aco011418, Aco011420, Aco011422, Aco011426, Aco011427, Aco011429, Aco011430, Aco011435, Aco011440, Aco011445, Aco011446, Aco011448, Aco011451, Aco011460,
Aco011462, Aco011464, Aco011468, Aco011469, Aco011472, Aco011473, Aco011474, Aco011475, Aco011478, Aco011483, Aco011484, Aco011486, Aco011488, Aco011492, Aco011493, Aco011495, Aco011499, Aco011501, Aco011503, Aco011506, Aco011507, Aco011508, Aco011514, Aco011515, Aco011517,
Aco011519, Aco011520, Aco011521, Aco011523, Aco011524, Aco011526, Aco011527, Aco011528, Aco011529, Aco011532, Aco011533, Aco011536, Aco011537, Aco011538, Aco011540, Aco011541, Aco011542, Aco011544, Aco011546, Aco011547, Aco011548, Aco011550, Aco011551, Aco011552, Aco011554,
Aco011555, Aco011556, Aco011557, Aco011558, Aco011559, Aco011560, Aco011562, Aco011564, Aco011565, Aco011568, Aco011569, Aco011570, Aco011578, Aco011580, Aco011581, Aco011582, Aco011589, Aco011595, Aco011596, Aco011597, Aco011598, Aco011605, Aco011606, Aco011609, Aco011610,
Aco011611, Aco011615, Aco011618, Aco011619, Aco011621, Aco011622, Aco011623, Aco011624, Aco011625, Aco011626, Aco011631, Aco011635, Aco011637, Aco011641, Aco011643, Aco011646, Aco011647, Aco011648, Aco011649, Aco011650, Aco011651, Aco011652, Aco011654, Aco011655, Aco011659,
Aco011661, Aco011662, Aco011665, Aco011669, Aco011671, Aco011674, Aco011675, Aco011679, Aco011681, Aco011684, Aco011686, Aco011690, Aco011693, Aco011698, Aco011699, Aco011705, Aco011706, Aco011713, Aco011714, Aco011718, Aco011719, Aco011720, Aco011721, Aco011722, Aco011724,
Aco011727, Aco011729, Aco011730, Aco011733, Aco011735, Aco011738, Aco011741, Aco011742, Aco011743, Aco011745, Aco011753, Aco011754, Aco011756, Aco011757, Aco011759, Aco011760, Aco011762, Aco011763, Aco011764, Aco011765, Aco011769, Aco011772, Aco011775, Aco011779, Aco011781,
Aco011785, Aco011786, Aco011788, Aco011789, Aco011790, Aco011793, Aco011794, Aco011797, Aco011798, Aco011804, Aco011805, Aco011806, Aco011808, Aco011809, Aco011810, Aco011814, Aco011817, Aco011818, Aco011822, Aco011825, Aco011828, Aco011829, Aco011833, Aco011836, Aco011838,
Aco011839, Aco011840, Aco011841, Aco011846, Aco011851, Aco011854, Aco011856, Aco011858, Aco011859, Aco011862, Aco011863, Aco011864, Aco011865, Aco011866, Aco011871, Aco011872, Aco011873, Aco011874, Aco011876, Aco011879, Aco011882, Aco011885, Aco011888, Aco011891, Aco011892,
Aco011893, Aco011895, Aco011896, Aco011898, Aco011899, Aco011900, Aco011903, Aco011904, Aco011905, Aco011907, Aco011908, Aco011909, Aco011910, Aco011911, Aco011912, Aco011915, Aco011918, Aco011920, Aco011922, Aco011926, Aco011927, Aco011930, Aco011931, Aco011933, Aco011934,
Aco011935, Aco011939, Aco011941, Aco011942, Aco011944, Aco011946, Aco011949, Aco011950, Aco011954, Aco011959, Aco011960, Aco011962, Aco011963, Aco011964, Aco011967, Aco011969, Aco011973, Aco011975, Aco011977, Aco011979, Aco011986, Aco011990, Aco011998, Aco011999, Aco012000,
Aco012001, Aco012004, Aco012006, Aco012011, Aco012012, Aco012015, Aco012017, Aco012021, Aco012022, Aco012023, Aco012024, Aco012032, Aco012034, Aco012036, Aco012038, Aco012040, Aco012044, Aco012050, Aco012053, Aco012054, Aco012059, Aco012060, Aco012061, Aco012062, Aco012063,
Aco012064, Aco012065, Aco012066, Aco012068, Aco012072, Aco012073, Aco012074, Aco012075, Aco012076, Aco012080, Aco012083, Aco012084, Aco012085, Aco012088, Aco012090, Aco012093, Aco012095, Aco012096, Aco012097, Aco012098, Aco012099, Aco012100, Aco012104, Aco012107, Aco012108,
Aco012109, Aco012110, Aco012111, Aco012112, Aco012113, Aco012114, Aco012117, Aco012119, Aco012120, Aco012122, Aco012123, Aco012126, Aco012131, Aco012134, Aco012136, Aco012139, Aco012140, Aco012141, Aco012142, Aco012145, Aco012146, Aco012151, Aco012156, Aco012164, Aco012165,
Aco012166, Aco012173, Aco012175, Aco012178, Aco012181, Aco012182, Aco012183, Aco012184, Aco012186, Aco012187, Aco012188, Aco012189, Aco012190, Aco012191, Aco012192, Aco012194, Aco012199, Aco012202, Aco012204, Aco012206, Aco012208, Aco012215, Aco012218, Aco012219, Aco012222,
Aco012223, Aco012224, Aco012228, Aco012230, Aco012231, Aco012234, Aco012236, Aco012241, Aco012243, Aco012245, Aco012247, Aco012248, Aco012250, Aco012251, Aco012254, Aco012256, Aco012257, Aco012259, Aco012261, Aco012263, Aco012266, Aco012267, Aco012270, Aco012271, Aco012274,
Aco012277, Aco012278, Aco012279, Aco012280, Aco012285, Aco012286, Aco012288, Aco012290, Aco012291, Aco012294, Aco012295, Aco012299, Aco012300, Aco012301, Aco012306, Aco012307, Aco012309, Aco012310, Aco012312, Aco012313, Aco012314, Aco012315, Aco012316, Aco012317, Aco012320,
Aco012321, Aco012322, Aco012324, Aco012325, Aco012327, Aco012328, Aco012329, Aco012332, Aco012337, Aco012340, Aco012341, Aco012342, Aco012345, Aco012347, Aco012348, Aco012350, Aco012354, Aco012355, Aco012356, Aco012357, Aco012362, Aco012363, Aco012364, Aco012365, Aco012366,
Aco012367, Aco012369, Aco012372, Aco012373, Aco012375, Aco012376, Aco012377, Aco012378, Aco012379, Aco012380, Aco012382, Aco012383, Aco012384, Aco012386, Aco012387, Aco012389, Aco012390, Aco012392, Aco012394, Aco012397, Aco012398, Aco012400, Aco012401, Aco012403, Aco012404,
Aco012407, Aco012408, Aco012409, Aco012410, Aco012411, Aco012414, Aco012415, Aco012416, Aco012418, Aco012420, Aco012421, Aco012422, Aco012425, Aco012428, Aco012429, Aco012437, Aco012438, Aco012441, Aco012442, Aco012444, Aco012448, Aco012451, Aco012452, Aco012453, Aco012454,
Aco012455, Aco012458, Aco012459, Aco012461, Aco012462, Aco012468, Aco012469, Aco012470, Aco012471, Aco012474, Aco012475, Aco012482, Aco012486, Aco012490, Aco012491, Aco012492, Aco012493, Aco012494, Aco012497, Aco012498, Aco012499, Aco012502, Aco012505, Aco012506, Aco012507,
Aco012516, Aco012521, Aco012527, Aco012531, Aco012535, Aco012539, Aco012540, Aco012541, Aco012542, Aco012543, Aco012544, Aco012547, Aco012548, Aco012550, Aco012556, Aco012557, Aco012561, Aco012563, Aco012565, Aco012569, Aco012571, Aco012573, Aco012583, Aco012584, Aco012586,
Aco012587, Aco012589, Aco012593, Aco012595, Aco012596, Aco012597, Aco012607, Aco012608, Aco012611, Aco012616, Aco012617, Aco012619, Aco012620, Aco012626, Aco012627, Aco012629, Aco012630, Aco012634, Aco012637, Aco012640, Aco012642, Aco012650, Aco012652, Aco012654, Aco012655,
Aco012656, Aco012664, Aco012667, Aco012669, Aco012670, Aco012682, Aco012688, Aco012691, Aco012694, Aco012698, Aco012702, Aco012703, Aco012704, Aco012705, Aco012706, Aco012707, Aco012710, Aco012713, Aco012716, Aco012717, Aco012718, Aco012719, Aco012720, Aco012721, Aco012723,
Aco012725, Aco012726, Aco012729, Aco012730, Aco012731, Aco012733, Aco012736, Aco012737, Aco012740, Aco012741, Aco012747, Aco012754, Aco012755, Aco012756, Aco012759, Aco012760, Aco012761, Aco012762, Aco012763, Aco012764, Aco012767, Aco012769, Aco012773, Aco012775, Aco012778,
Aco012779, Aco012782, Aco012785, Aco012786, Aco012787, Aco012788, Aco012793, Aco012794, Aco012795, Aco012798, Aco012801, Aco012802, Aco012803, Aco012804, Aco012806, Aco012807, Aco012808, Aco012809, Aco012811, Aco012816, Aco012817, Aco012818, Aco012819, Aco012820, Aco012821,
Aco012822, Aco012826, Aco012827, Aco012828, Aco012830, Aco012833, Aco012835, Aco012841, Aco012842, Aco012843, Aco012847, Aco012848, Aco012849, Aco012850, Aco012851, Aco012852, Aco012853, Aco012858, Aco012860, Aco012861, Aco012862, Aco012863, Aco012865, Aco012866, Aco012867,
Aco012869, Aco012870, Aco012873, Aco012874, Aco012875, Aco012876, Aco012878, Aco012884, Aco012885, Aco012891, Aco012892, Aco012893, Aco012895, Aco012897, Aco012901, Aco012902, Aco012909, Aco012910, Aco012913, Aco012915, Aco012919, Aco012920, Aco012921, Aco012923, Aco012925,
Aco012926, Aco012927, Aco012928, Aco012929, Aco012930, Aco012931, Aco012938, Aco012940, Aco012941, Aco012942, Aco012943, Aco012944, Aco012946, Aco012948, Aco012949, Aco012950, Aco012956, Aco012957, Aco012958, Aco012963, Aco012965, Aco012967, Aco012969, Aco012984, Aco012986,
Aco012988, Aco012993, Aco012994, Aco012996, Aco012997, Aco012999, Aco013000, Aco013002, Aco013003, Aco013006, Aco013011, Aco013013, Aco013014, Aco013017, Aco013020, Aco013026, Aco013028, Aco013029, Aco013030, Aco013031, Aco013034, Aco013035, Aco013038, Aco013040, Aco013041,
Aco013045, Aco013057, Aco013058, Aco013059, Aco013060, Aco013065, Aco013070, Aco013072, Aco013073, Aco013079, Aco013080, Aco013082, Aco013083, Aco013084, Aco013086, Aco013087, Aco013088, Aco013093, Aco013094, Aco013100, Aco013103, Aco013104, Aco013106, Aco013110, Aco013111,
Aco013113, Aco013116, Aco013117, Aco013118, Aco013120, Aco013121, Aco013122, Aco013123, Aco013124, Aco013125, Aco013126, Aco013129, Aco013135, Aco013137, Aco013139, Aco013140, Aco013141, Aco013143, Aco013145, Aco013146, Aco013148, Aco013149, Aco013150, Aco013152, Aco013154,
Aco013155, Aco013156, Aco013157, Aco013162, Aco013164, Aco013170, Aco013171, Aco013172, Aco013173, Aco013174, Aco013175, Aco013177, Aco013180, Aco013182, Aco013185, Aco013186, Aco013187, Aco013188, Aco013189, Aco013191, Aco013192, Aco013196, Aco013197, Aco013201, Aco013203,
Aco013204, Aco013211, Aco013213, Aco013214, Aco013216, Aco013218, Aco013220, Aco013221, Aco013222, Aco013223, Aco013224, Aco013230, Aco013231, Aco013232, Aco013237, Aco013238, Aco013239, Aco013240, Aco013242, Aco013243, Aco013244, Aco013246, Aco013248, Aco013250, Aco013251,
Aco013252, Aco013259, Aco013260, Aco013262, Aco013263, Aco013265, Aco013266, Aco013267, Aco013268, Aco013270, Aco013271, Aco013272, Aco013273, Aco013274, Aco013275, Aco013276, Aco013278, Aco013279, Aco013280, Aco013282, Aco013285, Aco013288, Aco013289, Aco013293, Aco013297,
Aco013298, Aco013299, Aco013301, Aco013304, Aco013305, Aco013306, Aco013312, Aco013313, Aco013315, Aco013320, Aco013321, Aco013323, Aco013324, Aco013325, Aco013330, Aco013332, Aco013334, Aco013335, Aco013337, Aco013338, Aco013339, Aco013341, Aco013343, Aco013345, Aco013346,
Aco013347, Aco013348, Aco013349, Aco013351, Aco013352, Aco013353, Aco013354, Aco013356, Aco013357, Aco013361, Aco013362, Aco013366, Aco013368, Aco013369, Aco013371, Aco013372, Aco013374, Aco013375, Aco013377, Aco013379, Aco013380, Aco013382, Aco013383, Aco013386, Aco013391,
Aco013392, Aco013393, Aco013394, Aco013396, Aco013397, Aco013398, Aco013399, Aco013400, Aco013401, Aco013402, Aco013405, Aco013408, Aco013409, Aco013411, Aco013412, Aco013416, Aco013417, Aco013418, Aco013419, Aco013420, Aco013421, Aco013422, Aco013423, Aco013424, Aco013425,
Aco013427, Aco013428, Aco013429, Aco013432, Aco013434, Aco013440, Aco013441, Aco013442, Aco013447, Aco013448, Aco013451, Aco013452, Aco013456, Aco013464, Aco013469, Aco013472, Aco013474, Aco013475, Aco013476, Aco013478, Aco013480, Aco013487, Aco013488, Aco013489, Aco013491,
Aco013492, Aco013493, Aco013497, Aco013504, Aco013505, Aco013510, Aco013515, Aco013516, Aco013517, Aco013520, Aco013524, Aco013528, Aco013530, Aco013531, Aco013532, Aco013533, Aco013535, Aco013536, Aco013537, Aco013542, Aco013544, Aco013547, Aco013550, Aco013552, Aco013556,
Aco013563, Aco013565, Aco013566, Aco013567, Aco013569, Aco013571, Aco013575, Aco013576, Aco013579, Aco013583, Aco013584, Aco013586, Aco013587, Aco013589, Aco013590, Aco013591, Aco013592, Aco013594, Aco013596, Aco013599, Aco013600, Aco013603, Aco013607, Aco013609, Aco013610,
Aco013612, Aco013613, Aco013614, Aco013615, Aco013616, Aco013618, Aco013622, Aco013624, Aco013625, Aco013627, Aco013628, Aco013629, Aco013631, Aco013632, Aco013633, Aco013635, Aco013637, Aco013640, Aco013643, Aco013644, Aco013645, Aco013647, Aco013652, Aco013654, Aco013657,
Aco013661, Aco013662, Aco013663, Aco013665, Aco013667, Aco013668, Aco013671, Aco013675, Aco013677, Aco013678, Aco013679, Aco013680, Aco013681, Aco013682, Aco013684, Aco013687, Aco013690, Aco013692, Aco013696, Aco013698, Aco013699, Aco013700, Aco013702, Aco013703, Aco013705,
Aco013708, Aco013709, Aco013710, Aco013711, Aco013712, Aco013713, Aco013716, Aco013717, Aco013718, Aco013719, Aco013720, Aco013722, Aco013723, Aco013724, Aco013725, Aco013726, Aco013728, Aco013730, Aco013732, Aco013733, Aco013735, Aco013736, Aco013738, Aco013740, Aco013743,
Aco013744, Aco013748, Aco013755, Aco013769, Aco013773, Aco013775, Aco013784, Aco013785, Aco013786, Aco013792, Aco013795, Aco013796, Aco013799, Aco013800, Aco013802, Aco013805, Aco013817, Aco013818, Aco013822, Aco013824, Aco013825, Aco013829, Aco013830, Aco013838, Aco013844,
Aco013848, Aco013849, Aco013851, Aco013852, Aco013854, Aco013855, Aco013856, Aco013857, Aco013861, Aco013863, Aco013868, Aco013869, Aco013871, Aco013873, Aco013874, Aco013875, Aco013876, Aco013877, Aco013879, Aco013880, Aco013881, Aco013883, Aco013886, Aco013888, Aco013889,
Aco013891, Aco013895, Aco013899, Aco013901, Aco013904, Aco013907, Aco013909, Aco013910, Aco013913, Aco013935, Aco013938, Aco013939, Aco013940, Aco013942, Aco013943, Aco013945, Aco013947, Aco013950, Aco013952, Aco013953, Aco013954, Aco013958, Aco013960, Aco013966, Aco013971,
Aco013972, Aco013975, Aco013977, Aco013979, Aco013981, Aco013983, Aco013985, Aco013987, Aco013988, Aco013992, Aco013994, Aco013996, Aco014001, Aco014002, Aco014005, Aco014009, Aco014011, Aco014012, Aco014014, Aco014017, Aco014018, Aco014019, Aco014020, Aco014022, Aco014023,
Aco014025, Aco014026, Aco014029, Aco014030, Aco014032, Aco014033, Aco014034, Aco014035, Aco014036, Aco014037, Aco014039, Aco014040, Aco014045, Aco014047, Aco014049, Aco014050, Aco014054, Aco014055, Aco014056, Aco014057, Aco014059, Aco014062, Aco014063, Aco014066, Aco014073,
Aco014074, Aco014075, Aco014077, Aco014078, Aco014079, Aco014082, Aco014083, Aco014084, Aco014086, Aco014087, Aco014089, Aco014091, Aco014095, Aco014099, Aco014100, Aco014104, Aco014108, Aco014110, Aco014113, Aco014117, Aco014118, Aco014121, Aco014127, Aco014128, Aco014134,
Aco014136, Aco014138, Aco014139, Aco014140, Aco014142, Aco014143, Aco014160, Aco014164, Aco014165, Aco014166, Aco014168, Aco014170, Aco014171, Aco014176, Aco014179, Aco014184, Aco014185, Aco014188, Aco014189, Aco014190, Aco014192, Aco014194, Aco014198, Aco014203, Aco014206,
Aco014211, Aco014213, Aco014214, Aco014215, Aco014218, Aco014220, Aco014224, Aco014226, Aco014227, Aco014228, Aco014231, Aco014236, Aco014237, Aco014243, Aco014244, Aco014245, Aco014247, Aco014254, Aco014258, Aco014260, Aco014261, Aco014262, Aco014264, Aco014268, Aco014270,
Aco014271, Aco014273, Aco014275, Aco014282, Aco014283, Aco014285, Aco014286, Aco014287, Aco014288, Aco014290, Aco014291, Aco014292, Aco014295, Aco014298, Aco014301, Aco014304, Aco014308, Aco014312, Aco014313, Aco014314, Aco014315, Aco014317, Aco014318, Aco014319, Aco014320,
Aco014321, Aco014322, Aco014325, Aco014327, Aco014330, Aco014331, Aco014335, Aco014339, Aco014343, Aco014345, Aco014346, Aco014350, Aco014351, Aco014352, Aco014353, Aco014355, Aco014357, Aco014360, Aco014361, Aco014362, Aco014365, Aco014367, Aco014370, Aco014372, Aco014374,
Aco014376, Aco014378, Aco014379, Aco014382, Aco014383, Aco014384, Aco014386, Aco014387, Aco014388, Aco014390, Aco014395, Aco014398, Aco014399, Aco014400, Aco014401, Aco014402, Aco014404, Aco014412, Aco014414, Aco014415, Aco014419, Aco014422, Aco014423, Aco014424, Aco014425,
Aco014429, Aco014431, Aco014433, Aco014434, Aco014435, Aco014436, Aco014443, Aco014444, Aco014447, Aco014449, Aco014451, Aco014453, Aco014455, Aco014462, Aco014464, Aco014471, Aco014475, Aco014478, Aco014479, Aco014481, Aco014483, Aco014487, Aco014489, Aco014491, Aco014492,
Aco014493, Aco014497, Aco014498, Aco014500, Aco014501, Aco014504, Aco014506, Aco014507, Aco014512, Aco014513, Aco014514, Aco014516, Aco014518, Aco014526, Aco014533, Aco014534, Aco014542, Aco014543, Aco014545, Aco014546, Aco014548, Aco014549, Aco014550, Aco014551, Aco014554,
Aco014555, Aco014558, Aco014566, Aco014568, Aco014569, Aco014571, Aco014572, Aco014574, Aco014576, Aco014583, Aco014585, Aco014587, Aco014588, Aco014589, Aco014591, Aco014594, Aco014595, Aco014596, Aco014599, Aco014601, Aco014602, Aco014606, Aco014607, Aco014608, Aco014610,
Aco014611, Aco014612, Aco014617, Aco014618, Aco014622, Aco014626, Aco014627, Aco014629, Aco014630, Aco014631, Aco014633, Aco014634, Aco014637, Aco014641, Aco014643, Aco014644, Aco014646, Aco014647, Aco014651, Aco014653, Aco014657, Aco014661, Aco014662, Aco014665, Aco014669,
Aco014670, Aco014671, Aco014673, Aco014677, Aco014679, Aco014682, Aco014683, Aco014684, Aco014685, Aco014686, Aco014687, Aco014688, Aco014689, Aco014692, Aco014694, Aco014695, Aco014696, Aco014697, Aco014698, Aco014699, Aco014706, Aco014708, Aco014710, Aco014713, Aco014716,
Aco014721, Aco014723, Aco014724, Aco014725, Aco014727, Aco014728, Aco014733, Aco014734, Aco014735, Aco014736, Aco014737, Aco014738, Aco014740, Aco014741, Aco014747, Aco014748, Aco014750, Aco014751, Aco014756, Aco014758, Aco014759, Aco014763, Aco014765, Aco014767, Aco014771,
Aco014775, Aco014776, Aco014779, Aco014786, Aco014787, Aco014788, Aco014791, Aco014793, Aco014800, Aco014801, Aco014809, Aco014810, Aco014814, Aco014817, Aco014820, Aco014821, Aco014823, Aco014824, Aco014825, Aco014826, Aco014829, Aco014831, Aco014832, Aco014834, Aco014836,
Aco014839, Aco014841, Aco014842, Aco014844, Aco014846, Aco014849, Aco014851, Aco014854, Aco014855, Aco014857, Aco014858, Aco014860, Aco014863, Aco014864, Aco014865, Aco014866, Aco014873, Aco014875, Aco014876, Aco014877, Aco014881, Aco014883, Aco014884, Aco014886, Aco014890,
Aco014896, Aco014901, Aco014902, Aco014904, Aco014906, Aco014908, Aco014912, Aco014914, Aco014915, Aco014916, Aco014917, Aco014922, Aco014930, Aco014933, Aco014936, Aco014938, Aco014942, Aco014943, Aco014944, Aco014945, Aco014947, Aco014949, Aco014950, Aco014954, Aco014955,
Aco014956, Aco014959, Aco014960, Aco014961, Aco014969, Aco014970, Aco014973, Aco014974, Aco014975, Aco014976, Aco014980, Aco014981, Aco014983, Aco014985, Aco014986, Aco014988, Aco014989, Aco014993, Aco014994, Aco014995, Aco014996, Aco014998, Aco015001, Aco015002, Aco015005,
Aco015010, Aco015011, Aco015012, Aco015013, Aco015017, Aco015018, Aco015019, Aco015021, Aco015022, Aco015027, Aco015028, Aco015030, Aco015031, Aco015036, Aco015038, Aco015040, Aco015041, Aco015042, Aco015048, Aco015049, Aco015052, Aco015054, Aco015055, Aco015058, Aco015059,
Aco015064, Aco015065, Aco015066, Aco015068, Aco015069, Aco015071, Aco015072, Aco015073, Aco015074, Aco015075, Aco015076, Aco015077, Aco015078, Aco015079, Aco015082, Aco015083, Aco015087, Aco015088, Aco015089, Aco015090, Aco015091, Aco015095, Aco015097, Aco015098, Aco015099,
Aco015102, Aco015105, Aco015107, Aco015108, Aco015109, Aco015111, Aco015112, Aco015113, Aco015123, Aco015125, Aco015128, Aco015129, Aco015130, Aco015131, Aco015132, Aco015136, Aco015142, Aco015155, Aco015156, Aco015157, Aco015159, Aco015160, Aco015161, Aco015162, Aco015164,
Aco015168, Aco015169, Aco015171, Aco015172, Aco015174, Aco015175, Aco015177, Aco015178, Aco015181, Aco015182, Aco015183, Aco015184, Aco015187, Aco015191, Aco015194, Aco015195, Aco015199, Aco015200, Aco015201, Aco015207, Aco015210, Aco015213, Aco015215, Aco015216, Aco015217,
Aco015218, Aco015219, Aco015221, Aco015223, Aco015224, Aco015226, Aco015227, Aco015228, Aco015230, Aco015231, Aco015233, Aco015236, Aco015238, Aco015243, Aco015244, Aco015245, Aco015248, Aco015249, Aco015252, Aco015253, Aco015254, Aco015256, Aco015258, Aco015259, Aco015260,
Aco015261, Aco015262, Aco015263, Aco015264, Aco015266, Aco015267, Aco015274, Aco015275, Aco015276, Aco015278, Aco015279, Aco015281, Aco015288, Aco015291, Aco015294, Aco015295, Aco015298, Aco015299, Aco015300, Aco015301, Aco015303, Aco015304, Aco015306, Aco015307, Aco015313,
Aco015314, Aco015315, Aco015318, Aco015321, Aco015323, Aco015324, Aco015327, Aco015328, Aco015329, Aco015330, Aco015333, Aco015334, Aco015337, Aco015338, Aco015339, Aco015340, Aco015341, Aco015346, Aco015347, Aco015349, Aco015351, Aco015352, Aco015354, Aco015357, Aco015360,
Aco015361, Aco015363, Aco015369, Aco015370, Aco015372, Aco015374, Aco015381, Aco015383, Aco015384, Aco015386, Aco015390, Aco015391, Aco015392, Aco015398, Aco015399, Aco015401, Aco015404, Aco015406, Aco015407, Aco015408, Aco015411, Aco015413, Aco015416, Aco015417, Aco015419,
Aco015421, Aco015422, Aco015423, Aco015424, Aco015426, Aco015430, Aco015432, Aco015435, Aco015439, Aco015443, Aco015444, Aco015446, Aco015450, Aco015451, Aco015452, Aco015453, Aco015454, Aco015457, Aco015460, Aco015463, Aco015466, Aco015467, Aco015468, Aco015473, Aco015479,
Aco015481, Aco015486, Aco015488, Aco015491, Aco015492, Aco015493, Aco015494, Aco015495, Aco015496, Aco015498, Aco015500, Aco015501, Aco015503, Aco015504, Aco015507, Aco015512, Aco015520, Aco015523, Aco015525, Aco015527, Aco015530, Aco015534, Aco015538, Aco015539, Aco015540,
Aco015541, Aco015544, Aco015546, Aco015549, Aco015555, Aco015562, Aco015563, Aco015564, Aco015569, Aco015571, Aco015576, Aco015577, Aco015578, Aco015579, Aco015580, Aco015581, Aco015582, Aco015583, Aco015585, Aco015586, Aco015587, Aco015588, Aco015589, Aco015591, Aco015594

Regulon: Aco010320 targets
